Target: Ppm1j
Organism: Rattus norvegicus (translated from human by orthology)
Identifier: Q641Y6
Protein name: Protein phosphatase 1J

Regulation collected from pathway and interaction resources:
- Phosphorylation at Ser92 by Mapk10 [SIGNOR; PMID 18553930]; Mapk9 [SIGNOR; PMID 18553930]; Mapk8 [SIGNOR; PMID 18553930]